Teichoic acid biosynthesis in Lactobacillus kimbladii

Class: Cell wall biogenesis. Proteins placed by automatic annotation (unreviewed entries).

Member: N-acetylglucosaminyldiphosphoundecaprenol N-acetyl-beta-D-mannosaminyltransferase (EC 2.4.1.187). Genes: JF75_04630 (A0A0F4LLH3)
  UDP-N-acetyl-alpha-D-mannosamine + N-acetyl-alpha-D-glucosaminyl-di-trans,octa-cis-undecaprenyl diphosphate = N-acetyl-beta-D-mannosaminyl-(1->4)-N-acetyl-alpha-D-glucosaminyl di-trans,octa-cis-undecaprenyl diphosphate + UDP + H(+) [RHEA:16053]
